Gluconeogenesis in Nesterenkonia sedimenti

Class: Carbohydrate biosynthesis. Proteins placed by automatic annotation (unreviewed entries).

Member: phosphoenolpyruvate carboxykinase (GTP) (EC 4.1.1.32). Genes: pckG (HGQ17_10560, A0A7X8TLX0)
  oxaloacetate + GTP = phosphoenolpyruvate + GDP + CO2 [RHEA:10388]
Member: fructose-bisphosphatase (EC 3.1.3.11). Genes: glpX (HGQ17_02885, A0A7X8YCV0)
  beta-D-fructose 1,6-bisphosphate + H2O = beta-D-fructose 6-phosphate + phosphate [RHEA:11064]
Member: triose-phosphate isomerase (EC 5.3.1.1). Genes: tpiA (HGQ17_00815, A0A7X8TH37)
  D-glyceraldehyde 3-phosphate = dihydroxyacetone phosphate [RHEA:18585]
Member: pyruvate carboxylase (EC 6.4.1.1). Genes: HGQ17_05815 (A0A7X8YDU4)
  hydrogencarbonate + pyruvate + ATP = oxaloacetate + ADP + phosphate + H(+) [RHEA:20844]
